Organism: Ovis aries

Receptors in cell-cell communication lists:
ITGA9: listed by ConnectomeDB2025; inferred from the human pair; PMID 10944520
ITGB1 (Integrin beta-1): listed by ConnectomeDB2025; inferred from the human pair; PMID 10944520
SDC4: listed by ConnectomeDB2025; inferred from the human pair; PMID 12509413

Ligand: ADAM12